Organism: Caloramator quimbayensis. Proteins placed by automatic annotation (unreviewed entries).

Member: thymidylate synthase (FAD) (EC 2.1.1.148). Genes: thyX (SAMN05443428_1206, A0A1T4Y409)
  dUMP + (6R)-5,10-methylene-5,6,7,8-tetrahydrofolate + NADPH + H(+) = dTMP + (6S)-5,6,7,8-tetrahydrofolate + NADP(+) [RHEA:29043]

Pathway: dTTP biosynthesis (pyrimidine metabolism) in Caloramator quimbayensis.
